Organism: Asparagus officinalis
Source: MapMan bin assignment (PLAZA 5.0)

Genes assigned to this bin (2):
- evm.TU.AsparagusV1_10.239.V1.1
- evm.TU.AsparagusV1_01.1622.V1.1

MapMan bin: Vesicle trafficking > post-Golgi trafficking > target membrane fusion > regulation > regulatory protein (TMS)
Identifier: 22.3.5.2.3
Parent bin: Vesicle trafficking > post-Golgi trafficking > target membrane fusion > regulation
